Valine, leucine, and isoleucine metabolism in Anaeroarcus burkinensis DSM 6283
Subsystem of EMBL GEMs Anaeroarcus burkinensis DSM 6283, a genome-scale metabolic model of Anaeroarcus burkinensis DSM 6283. It holds 18 reactions and 14 genes.
The model file names no subsystems; reactions are grouped by the subsystem or pathway that their identifiers have in BiGG, VMH, KEGG or MetaCyc, so a group may be only a fragment of its pathway.

reaction | equation | compartment | EC | gene rule | PMID
ACLS: Acetolactate synthase | H+ + 2 Pyruvate -> (S)-2-Acetolactate + CO2 | cytosol | 2.2.1.6 | WP_027938211.1 or (WP_018704462.1 and WP_027938211.1) | -
KARA1: Ketol-acid reductoisomerase (2,3-dihydroxy-3-methylbutanoate) | (R)-2,3-Dihydroxy-3-methylbutanoate + Nicotinamide adenine dinucleotide phosphate <-> (S)-2-Acetolactate + H+ + Nicotinamide adenine dinucleotide phosphate - reduced | cytosol | 1.1.1.86 | WP_018704461.1 | -
DHAD1: Dihydroxy-acid dehydratase (2,3-dihydroxy-3-methylbutanoate) | (R)-2,3-Dihydroxy-3-methylbutanoate -> 3-Methyl-2-oxobutanoate + H2O | cytosol | 4.2.1.9 | WP_027937350.1 or WP_027938317.1 | -
IPPS: 2-isopropylmalate synthase | 3-Methyl-2-oxobutanoate + Acetyl-CoA + H2O -> 3-Carboxy-3-hydroxy-4-methylpentanoate + Coenzyme A + H+ | cytosol | 2.3.3.13 | WP_018704460.1 | -
IPPMIb: 2-isopropylmalate hydratase | 2-Isopropylmaleate + H2O <-> 3-Carboxy-3-hydroxy-4-methylpentanoate | cytosol | 4.2.1.33 | WP_027938209.1 and WP_027938210.1 | -
VALDHr: Valine dehydrogenase | H2O + Nicotinamide adenine dinucleotide + L-Valine <-> 3-Methyl-2-oxobutanoate + H+ + Nicotinamide adenine dinucleotide - reduced + Ammonium | cytosol | 1.4.1.23, 1.4.1.9 | WP_027938607.1 | -
VALTA: Valine transaminase | 2-Oxoglutarate + L-Valine <-> 3-Methyl-2-oxobutanoate + L-Glutamate | cytosol | 2.6.1.6 | WP_018703323.1 | -
ILETA: Isoleucine transaminase | 2-Oxoglutarate + L-Isoleucine <-> (S)-3-Methyl-2-oxopentanoate + L-Glutamate | cytosol | 2.6.1.42 | WP_018703323.1 | -
LEUTA: Leucine transaminase | 2-Oxoglutarate + L-Leucine <-> 4-Methyl-2-oxopentanoate + L-Glutamate | cytosol | 2.6.1.67 | WP_018703323.1 | -
LEUTAi: Leucine transaminase (irreversible) | 4-Methyl-2-oxopentanoate + L-Glutamate -> 2-Oxoglutarate + L-Leucine | cytosol | 2.6.1.67 | WP_027938200.1 | -
LLEUDr: L leucine dehydrogenase | H2O + L-Leucine + Nicotinamide adenine dinucleotide <-> 4-Methyl-2-oxopentanoate + H+ + Nicotinamide adenine dinucleotide - reduced + Ammonium | cytosol | 1.4.1.9 | WP_027938607.1 | -
IPMD: 3-isopropylmalate dehydrogenase | 3-Carboxy-2-hydroxy-4-methylpentanoate + Nicotinamide adenine dinucleotide -> 3-Carboxy-4-methyl-2-oxopentanoate + H+ + Nicotinamide adenine dinucleotide - reduced | cytosol | 1.1.1.85 | WP_018704457.1 | -
OMCDC: 2-Oxo-4-methyl-3-carboxypentanoate decarboxylation | 3-Carboxy-4-methyl-2-oxopentanoate + H+ -> 4-Methyl-2-oxopentanoate + CO2 | cytosol | 1.1.1.85 | WP_018704457.1 (can also be spontaneous) | -
IPPMIa: 3-isopropylmalate dehydratase | 3-Carboxy-2-hydroxy-4-methylpentanoate <-> 2-Isopropylmaleate + H2O | cytosol | 4.2.1.33 | WP_027938209.1 and WP_027938210.1 | -
THRD_L: L-threonine deaminase | L-Threonine -> 2-Oxobutanoate + Ammonium | cytosol | 4.3.1.19 | WP_027938387.1 or WP_081411348.1 | -
ACHBS: 2-aceto-2-hydroxybutanoate synthase | 2-Oxobutanoate + H+ + Pyruvate -> (S)-2-Aceto-2-hydroxybutanoate + CO2 | cytosol | 2.2.1.6 | WP_018704462.1 and WP_027938211.1 | -
KARA2: Ketol-acid reductoisomerase (2-Acetolactate) | (S)-2-Aceto-2-hydroxybutanoate + H+ + Nicotinamide adenine dinucleotide phosphate - reduced <-> (R)-2,3-Dihydroxy-3-methylpentanoate + Nicotinamide adenine dinucleotide phosphate | cytosol | 1.1.1.86 | WP_018704461.1 | -
DHAD2: Dihydroxy-acid dehydratase (2,3-dihydroxy-3-methylpentanoate) | (R)-2,3-Dihydroxy-3-methylpentanoate -> (S)-3-Methyl-2-oxopentanoate + H2O | cytosol | 4.2.1.9 | WP_027937350.1 or WP_027938317.1 | -

Genes: WP_018704462.1, WP_027938211.1, WP_027937350.1, WP_027938317.1, WP_018703323.1, WP_018704457.1, WP_027938209.1, WP_027938210.1, WP_018704460.1, WP_018704461.1, WP_027938200.1, WP_027938607.1, WP_027938387.1, WP_081411348.1